Hydrogen sulfide biosynthesis in Arabidopsis thaliana

Class: Sulfur metabolism. Proteins placed by automatic annotation (unreviewed entries).

Sub-pathway: sulfite from sulfate
Step 2 of 3: adenylyl-sulfate kinase (EC 2.7.1.25). Genes: APK3 (At3g03900, A0A1I9LSH7), APK4 (At5g67520, A0A1P8BEE5)
  adenosine 5'-phosphosulfate + ATP = 3'-phosphoadenylyl sulfate + ADP + H(+) [RHEA:24152]
